L-proline degradation into L-glutamate in Ganoderma sinense ZZ0214-1

Class: Amino-acid degradation. Proteins placed by automatic annotation (unreviewed entries).

Sub-pathway: L-glutamate from L-proline
Step 2 of 2: L-glutamate gamma-semialdehyde dehydrogenase (EC 1.2.1.88). Genes: GSI_01184 (A0A2G8SUQ4)
  L-glutamate 5-semialdehyde + NAD(+) + H2O = L-glutamate + NADH + 2 H(+) [RHEA:30235]
